Organism: Nitrospina gracilis 3/211. Proteins placed by automatic annotation (unreviewed entries).

Sub-pathway: (S)-dihydroorotate from bicarbonate
Step 1 of 3: carbamoyl-phosphate synthase (glutamine-hydrolyzing) (EC 6.3.5.5); glutaminase (EC 3.5.1.2). Genes: carA (NITGR_730028, M1ZDL2)
  hydrogencarbonate + L-glutamine + 2 ATP + H2O = carbamoyl phosphate + L-glutamate + 2 ADP + phosphate + 2 H(+) [RHEA:18633]
  L-glutamine + H2O = L-glutamate + NH4(+) [RHEA:15889]
Step 1 of 3: carbamoyl-phosphate synthase (glutamine-hydrolyzing) (EC 6.3.5.5); carbamoyl-phosphate synthase (ammonia) (EC 6.3.4.16). Genes: carB (NITGR_730031, M1YM57)
  hydrogencarbonate + L-glutamine + 2 ATP + H2O = carbamoyl phosphate + L-glutamate + 2 ADP + phosphate + 2 H(+) [RHEA:18633]
  hydrogencarbonate + NH4(+) + 2 ATP = carbamoyl phosphate + 2 ADP + phosphate + 2 H(+) [RHEA:18029]
Step 2 of 3: aspartate carbamoyltransferase (EC 2.1.3.2). Genes: pyrB (NITGR_730026, M1YM52)
  carbamoyl phosphate + L-aspartate = N-carbamoyl-L-aspartate + phosphate + H(+) [RHEA:20013]
Step 3 of 3: dihydroorotase (EC 3.5.2.3). Genes: pyrC (NITGR_730027, M1Z0R9)
  (S)-dihydroorotate + H2O = N-carbamoyl-L-aspartate + H(+) [RHEA:24296]

Sub-pathway: UMP from orotate
Step 1 of 2: orotate phosphoribosyltransferase (EC 2.4.2.10). Genes: pyrE (NITGR_600010, M1Z0J3)
  orotidine 5'-phosphate + diphosphate = orotate + 5-phospho-alpha-D-ribose 1-diphosphate [RHEA:10380]

Not placed at a step:
Member. Genes: pyrD (NITGR_790002, M1Z213)
  (S)-dihydroorotate + A = orotate + AH2 [RHEA:18073]

Pathway: UMP biosynthesis via de novo pathway (pyrimidine metabolism) in Nitrospina gracilis 3/211.
